# Arginine biosynthesis - Neisseria shayeganii
KEGG pathway nsg00220
Organism: Neisseria shayeganii (Prokaryotes > Bacteria > Betaproteobacteria > Neisseria)
The steps and any description are KEGG's general ones. This genome's genes are matched to them by orthology.
Class: Metabolism > Amino acid metabolism

Arginine biosynthesis, ornithine => arginine (module M00844, complete in this genome):
(1) Carbamoyl phosphate + L-Ornithine => L-Citrulline. Carbamoyl phosphate + L-Ornithine <=> Orthophosphate + L-Citrulline (R01398, EC 2.1.3.3). Catalysed by ornithine carbamoyltransferase: argF (H3L94_03380).
(2) L-Citrulline + L-Aspartate => N-(L-Arginino)succinate. ATP + L-Citrulline + L-Aspartate <=> AMP + Diphosphate + N-(L-Arginino)succinate (R01954, EC 6.3.4.5). Catalysed by argininosuccinate synthase: argG (H3L94_08500).
(3) N-(L-Arginino)succinate => L-Arginine + Fumarate. N-(L-Arginino)succinate <=> Fumarate + L-Arginine (R01086, EC 4.3.2.1). Catalysed by argininosuccinate lyase: argH (H3L94_04030).

Ornithine-ammonia cycle (module M00978, partly present):
(1) Ammonia => L-Glutamine. ATP + L-Glutamate + Ammonia <=> ADP + Orthophosphate + L-Glutamine (R00253, EC 6.3.1.2). Catalysed by glutamine synthetase: H3L94_04745, glnA (H3L94_05195).
(2) L-Glutamine => Carbamoyl phosphate. 2 ATP + L-Glutamine + HCO3- + H2O <=> 2 ADP + Orthophosphate + L-Glutamate + Carbamoyl phosphate (R00575, EC 6.3.5.5). Catalysed by carbamoyl-phosphate synthase large subunit: carB (H3L94_03070); carbamoyl-phosphate synthase small subunit: carA (H3L94_03795).
(3) Carbamoyl phosphate => L-Citrulline. Reaction R01398 (argF), as in step 1 of module M00844.
(4) L-Citrulline => N-(L-Arginino)succinate. Reaction R01954 (argG), as in step 2 of module M00844.
(5) N-(L-Arginino)succinate => L-Arginine. Reaction R01086 (argH), as in step 3 of module M00844.
(6) L-Arginine => CO2 + Ammonia. Reaction R13308. No gene is listed for this step.

Ornithine biosynthesis, glutamate => ornithine (module M00028, partly present):
(1) L-Glutamate => N-Acetyl-L-glutamate. Acetyl-CoA + L-Glutamate <=> CoA + N-Acetyl-L-glutamate (R00259, EC 2.3.1.1). Catalysed by glutamate N-acetyltransferase / amino-acid N-acetyltransferase: argJ (H3L94_04055); amino-acid N-acetyltransferase: argA (H3L94_10250).
(2) N-Acetyl-L-glutamate => N-Acetyl-L-glutamate 5-phosphate. ATP + N-Acetyl-L-glutamate <=> ADP + N-Acetyl-L-glutamate 5-phosphate (R02649, EC 2.7.2.8). Catalysed by acetylglutamate kinase: argB (H3L94_05450).
(3) N-Acetyl-L-glutamate 5-phosphate => N-Acetyl-L-glutamate 5-semialdehyde. N-Acetyl-L-glutamate 5-semialdehyde + Orthophosphate + NADP+ <=> N-Acetyl-L-glutamate 5-phosphate + NADPH + H+ (R03443, EC 1.2.1.38). Catalysed by N-acetyl-gamma-glutamyl-phosphate reductase: H3L94_05070.
(4) N-Acetyl-L-glutamate 5-semialdehyde => N-Acetylornithine. Reaction R02283. No gene is listed for this step.
(5) N-Acetylornithine <=> L-Ornithine. N-Acetylornithine + L-Glutamate <=> L-Ornithine + N-Acetyl-L-glutamate (R02282, EC 2.3.1.35). Catalysed by glutamate N-acetyltransferase / amino-acid N-acetyltransferase: argJ.

Further reactions:
* L-Glutamate <=> Ammonia. L-Glutamate + NAD+ + H2O <=> 2-Oxoglutarate + Ammonia + NADH + H+ (R00243, EC 1.4.1.2). Catalysed by glutamate dehydrogenase: H3L94_08445.
* L-Glutamate <=> Ammonia. L-Glutamate + NADP+ + H2O <=> 2-Oxoglutarate + Ammonia + NADPH + H+ (R00248, EC 1.4.1.4). Catalysed by glutamate dehydrogenase (NADP+): gdhA (H3L94_06655).
* L-Glutamine => Ammonia. L-Glutamine + H2O <=> L-Glutamate + Ammonia (R00256, EC 6.3.5.5). Catalysed by carbamoyl-phosphate synthase large subunit: carB; carbamoyl-phosphate synthase small subunit: carA.

Compounds on the reference map, across all species:
CO2; Ammonia; L-Glutamate; 2-Oxoglutarate; L-Aspartate; L-Arginine; L-Glutamine; L-Ornithine; Urea; Fumarate; Carbamoyl phosphate; L-Citrulline; N-Acetylornithine; N-Acetyl-L-glutamate; Urea-1-carboxylate; N-Acetyl-L-glutamate 5-semialdehyde; N-(L-Arginino)succinate; N-Acetyl-L-glutamate 5-phosphate; N-Acetyl-L-citrulline; LysW-L-glutamate; LysW-L-glutamyl 5-phosphate; LysW-L-glutamate 5-semialdehyde; LysW-L-ornithine

Modules complete in this genome:
* Arginine biosynthesis, ornithine => arginine (M00844)

Related pathways:
* Citrate cycle (TCA cycle); Pyrimidine metabolism; Alanine, aspartate and glutamate metabolism; Arginine and proline metabolism; D-Amino acid metabolism; Nitrogen metabolism
